Methionine Metabolism in Lentzea guizhouensis DHS C013
Subsystem of EMBL GEMs Lentzea guizhouensis DHS C013, a genome-scale metabolic model of Lentzea guizhouensis DHS C013. It holds 21 reactions and 18 genes.
The model file names no subsystems; reactions are grouped by the subsystem or pathway that their identifiers have in BiGG, VMH, KEGG or MetaCyc, so a group may be only a fragment of its pathway.

1. Homoserine O trans acetylase, EC 2.3.1.31
   Acetyl-CoA + L-Homoserine <-> CoA + O Acetyl L homoserine  (cytosol)
   Genes: WP_065916326.1

2. Metb1, EC 2.5.1.48
   L-Cysteine + O Acetyl L homoserine -> Acetate + L-Cystathionine + H+  (cytosol)

3. Cystathionine g lyase, EC 4.4.1.1
   L-Cystathionine + H2O -> 2-Oxobutanoate + L-Cysteine + Ammonium  (cytosol)
   Genes: WP_083268177.1

4. O-succinylhomoserine lyase (L-cysteine), EC 2.5.1.48
   L-Cysteine + O-Succinyl-L-homoserine -> L-Cystathionine + H+ + Succinate  (cytosol)
   Genes: WP_083268177.1

5. Cystathionine b-lyase, EC 4.4.1.8
   L-Cystathionine + H2O -> L-Homocysteine + Ammonium + Pyruvate  (cytosol)
   Genes: WP_065914806.1 or WP_065916325.1 or WP_065916625.1

6. Adenosylhomocysteinase, EC 3.3.1.1
   S-Adenosyl-L-homocysteine + H2O <-> Adenosine + L-Homocysteine  (cytosol)
   Genes: WP_065916244.1

7. Cystathionine beta synthase, EC 4.2.1.22
   L-Homocysteine + L-Serine -> L-Cystathionine + H2O  (cytosol)
   Genes: WP_065914760.1 or WP_065918070.1

8. Homocysteine S-methyltransferase, EC 2.1.1.10
   S-Adenosyl-L-methionine + L-Homocysteine -> S-Adenosyl-L-homocysteine + H+ + L-Methionine  (cytosol)
   Genes: WP_065915861.1 or WP_065919444.1

9. S-adenosylhomocysteine nucleosidase, EC 3.2.2.9
   S-Adenosyl-L-homocysteine + H2O -> Adenine + S-Ribosyl-L-homocysteine  (cytosol)
   Genes: WP_065913213.1 or WP_065914518.1

10. Cytosine 5 methyltransferase, EC 2.1.1.37
   S-Adenosyl-L-methionine + Cytosine <-> S-Adenosyl-L-homocysteine + H+ + 5-Methylcytosine  (cytosol)

11. Methionine adenosyltransferase, EC 2.5.1.6
   ATP + H2O + L-Methionine -> S-Adenosyl-L-methionine + Phosphate + Diphosphate  (cytosol)
   Genes: WP_065920511.1

12. Methionine g lyase, EC 4.4.1.11
   H2O + L-Methionine -> 2-Oxobutanoate + Ammonium + Methanethiol  (cytosol)
   Genes: WP_083268177.1

13. Methionine oxidation (spontaneous)
   Hydrogen peroxide + L-Methionine -> H2O + L-Methionine Sulfoxide  (cytosol)
   Genes: none (spontaneous)

14. L-methionine-S-oxide reductase, EC 1.8.4.14
   L-Methionine Sulfoxide + Reduced thioredoxin -> H2O + L-Methionine + Oxidized thioredoxin  (cytosol)
   Genes: WP_071812774.1

15. Methionine oxidation 2 (spontaneous)
   Hydrogen peroxide + L-Methionine -> H2O + L-methionine-R-sulfoxide  (cytosol)
   Genes: none (spontaneous)

16. L-methionine-R-sulfoxide reductase, EC 1.8.4.14
   L-methionine-R-sulfoxide + Reduced thioredoxin -> H2O + L-Methionine + Oxidized thioredoxin  (cytosol)
   Genes: WP_065913285.1

17. Methionine synthase, EC 2.1.1.13
   5-Methyltetrahydrofolate + L-Homocysteine -> H+ + L-Methionine + 5,6,7,8-Tetrahydrofolate  (cytosol)
   Genes: WP_065919684.1 or WP_065920435.1 or WP_083268998.1

18. METS, EC 2.1.1.13
   5-Methyltetrahydrofolate + L-Homocysteine -> L-Methionine + 5,6,7,8-Tetrahydrofolate  (cytosol)
   Genes: WP_083268998.1

19. Homoserine O-succinyltransferase, EC 2.3.1.46
   L-Homoserine + Succinyl-CoA -> CoA + O-Succinyl-L-homoserine  (cytosol)

20. O-succinylhomoserine lyase (H2S), EC 2.5.1.48
   Hydrogen sulfide + O-Succinyl-L-homoserine -> H+ + L-Homocysteine + Succinate  (cytosol)
   Genes: WP_083268177.1

21. O succinylhomoserine lyase  elimination   reversible, EC 4.2.99.9
   H2O + O-Succinyl-L-homoserine -> 2-Oxobutanoate + H+ + Ammonium + Succinate  (cytosol)
   Genes: WP_083268177.1

Genes: WP_065916244.1, WP_065913213.1, WP_065914518.1, WP_083268177.1, WP_065914806.1, WP_065916325.1, WP_065916625.1, WP_065914760.1, WP_065918070.1, WP_065915861.1, WP_065919444.1, WP_065916326.1, WP_065920511.1, WP_065919684.1, WP_065920435.1, WP_083268998.1, WP_071812774.1, WP_065913285.1